Arginine biosynthesis - Methylomarinum roseum
KEGG pathway mech00220
Organism: Methylomarinum roseum (Prokaryotes > Bacteria > other Gammaproteobacteria > Methylomarinum)
Genes are placed on KEGG's reference pathway by orthology. The organism may not use every step.
Class: Metabolism > Amino acid metabolism

Ornithine biosynthesis, glutamate => ornithine (module M00028, complete in this genome)
1. L-Glutamate => N-Acetyl-L-glutamate. Acetyl-CoA + L-Glutamate <=> CoA + N-Acetyl-L-glutamate (R00259, EC 2.3.1.1). Catalysed by glutamate N-acetyltransferase / amino-acid N-acetyltransferase: argJ (Q9L42_006695); amino-acid N-acetyltransferase: argA (Q9L42_015935).
2. N-Acetyl-L-glutamate => N-Acetyl-L-glutamate 5-phosphate. ATP + N-Acetyl-L-glutamate <=> ADP + N-Acetyl-L-glutamate 5-phosphate (R02649, EC 2.7.2.8). Catalysed by acetylglutamate kinase: argB (Q9L42_006060).
3. N-Acetyl-L-glutamate 5-phosphate => N-Acetyl-L-glutamate 5-semialdehyde. N-Acetyl-L-glutamate 5-semialdehyde + Orthophosphate + NADP+ <=> N-Acetyl-L-glutamate 5-phosphate + NADPH + H+ (R03443, EC 1.2.1.38). Catalysed by N-acetyl-gamma-glutamyl-phosphate reductase: argC (Q9L42_000420).
4. N-Acetyl-L-glutamate 5-semialdehyde => N-Acetylornithine. N-Acetylornithine + 2-Oxoglutarate <=> N-Acetyl-L-glutamate 5-semialdehyde + L-Glutamate (R02283, EC 2.6.1.11). Catalysed by acetylornithine/N-succinyldiaminopimelate aminotransferase: Q9L42_015915.
5. N-Acetylornithine <=> L-Ornithine. N-Acetylornithine + L-Glutamate <=> L-Ornithine + N-Acetyl-L-glutamate (R02282, EC 2.3.1.35). Catalysed by glutamate N-acetyltransferase / amino-acid N-acetyltransferase: argJ.

Arginine biosynthesis, ornithine => arginine (module M00844, complete in this genome)
1. Carbamoyl phosphate + L-Ornithine => L-Citrulline. Carbamoyl phosphate + L-Ornithine <=> Orthophosphate + L-Citrulline (R01398, EC 2.1.3.3). Catalysed by ornithine carbamoyltransferase: argF (Q9L42_012490), argF (Q9L42_015920).
2. L-Citrulline + L-Aspartate => N-(L-Arginino)succinate. ATP + L-Citrulline + L-Aspartate <=> AMP + Diphosphate + N-(L-Arginino)succinate (R01954, EC 6.3.4.5). Catalysed by argininosuccinate synthase: Q9L42_016050.
3. N-(L-Arginino)succinate => L-Arginine + Fumarate. N-(L-Arginino)succinate <=> Fumarate + L-Arginine (R01086, EC 4.3.2.1). Catalysed by argininosuccinate lyase: argH (Q9L42_005980).

Ornithine-ammonia cycle (module M00978, partly present)
1. Ammonia => L-Glutamine. ATP + L-Glutamate + Ammonia <=> ADP + Orthophosphate + L-Glutamine (R00253, EC 6.3.1.2). Catalysed by glutamine synthetase: glnA (Q9L42_018070).
2. L-Glutamine => Carbamoyl phosphate. 2 ATP + L-Glutamine + HCO3- + H2O <=> 2 ADP + Orthophosphate + L-Glutamate + Carbamoyl phosphate (R00575, EC 6.3.5.5). Catalysed by carbamoyl-phosphate synthase large subunit: carB (Q9L42_017355); carbamoyl-phosphate synthase small subunit: carA (Q9L42_017360).
3. Carbamoyl phosphate => L-Citrulline. Reaction R01398 (argF), as in step 1 of module M00844.
4. L-Citrulline => N-(L-Arginino)succinate. Reaction R01954 (Q9L42_016050), as in step 2 of module M00844.
5. N-(L-Arginino)succinate => L-Arginine. Reaction R01086 (argH), as in step 3 of module M00844.
6. L-Arginine => CO2 + Ammonia. Reaction R13308. No gene is listed for this step.

Further reactions
- L-Glutamate <=> Ammonia. L-Glutamate + NAD+ + H2O <=> 2-Oxoglutarate + Ammonia + NADH + H+ (R00243, EC 1.4.1.2, 1.4.1.3). Catalysed by glutamate dehydrogenase (NAD(P)+): Q9L42_017000; glutamate dehydrogenase: Q9L42_006615, Q9L42_016740.
- Ammonia <=> Carbamoyl phosphate. ATP + Ammonia + HCO3- <=> ADP + Carbamoyl phosphate + H2O (R00150, EC 2.7.2.2). Catalysed by carbamate kinase: arcC (Q9L42_012495).
- L-Glutamate <=> Ammonia. L-Glutamate + NADP+ + H2O <=> 2-Oxoglutarate + Ammonia + NADPH + H+ (R00248, EC 1.4.1.3). Catalysed by glutamate dehydrogenase (NAD(P)+): Q9L42_017000.
- L-Glutamine => Ammonia. L-Glutamine + H2O <=> L-Glutamate + Ammonia (R00256, EC 6.3.5.5). Catalysed by carbamoyl-phosphate synthase large subunit: carB; carbamoyl-phosphate synthase small subunit: carA.
- 2-Oxoglutarate => L-Glutamate. L-Aspartate + 2-Oxoglutarate <=> Oxaloacetate + L-Glutamate (R00355, EC 2.6.1.1). Catalysed by aspartate aminotransferase: Q9L42_016305.

Modules complete in this genome
- Ornithine biosynthesis, glutamate => ornithine (M00028)
- Arginine biosynthesis, ornithine => arginine (M00844)
